Peptidoglycan biosynthesis in Thermosynechococcus sichuanensis E542

Class: Cell wall biogenesis. Proteins placed by automatic annotation (unreviewed entries).

Member: D-alanine--D-alanine ligase (EC 6.3.2.4). Genes: ddl (D3A95_04745, A0A3B7MIH8)
  2 D-alanine + ATP = D-alanyl-D-alanine + ADP + phosphate + H(+) [RHEA:11224]
Member: UDP-N-acetylmuramate dehydrogenase (EC 1.3.1.98). Genes: murB (D3A95_01025, A0A3B7MCY7)
  UDP-N-acetyl-alpha-D-muramate + NADP(+) = UDP-N-acetyl-3-O-(1-carboxyvinyl)-alpha-D-glucosamine + NADPH + H(+) [RHEA:12248]
Member: glutamate racemase (EC 5.1.1.3). Genes: murI (D3A95_06845, A0A7D6EVW5)
  L-glutamate = D-glutamate [RHEA:12813]
Member: UDP-N-acetylmuramoyl-L-alanine--D-glutamate ligase (EC 6.3.2.9). Genes: murD (D3A95_09700, A0A3B7MFA6)
  UDP-N-acetyl-alpha-D-muramoyl-L-alanine + D-glutamate + ATP = UDP-N-acetyl-alpha-D-muramoyl-L-alanyl-D-glutamate + ADP + phosphate + H(+) [RHEA:16429]
Member: UDP-N-acetylglucosamine 1-carboxyvinyltransferase (EC 2.5.1.7). Genes: murA (D3A95_03565, A0A7D6J3K9)
  phosphoenolpyruvate + UDP-N-acetyl-alpha-D-glucosamine = UDP-N-acetyl-3-O-(1-carboxyvinyl)-alpha-D-glucosamine + phosphate [RHEA:18681]
Member: UDP-N-acetylmuramate--L-alanine ligase (EC 6.3.2.8). Genes: murC (D3A95_01030, A0A3B7MGS7)
  UDP-N-acetyl-alpha-D-muramate + L-alanine + ATP = UDP-N-acetyl-alpha-D-muramoyl-L-alanine + ADP + phosphate + H(+) [RHEA:23372]
Member: UDP-N-acetylmuramoyl-L-alanyl-D-glutamate--2,6-diaminopimelate ligase (EC 6.3.2.13). Genes: murE (D3A95_02150, A0A7D6J1F2)
  UDP-N-acetyl-alpha-D-muramoyl-L-alanyl-D-glutamate + meso-2,6-diaminopimelate + ATP = UDP-N-acetyl-alpha-D-muramoyl-L-alanyl-gamma-D-glutamyl-meso-2,6-diaminopimelate + ADP + phosphate + H(+) [RHEA:23676]
Member: peptidoglycan glycosyltransferase (EC 2.4.99.28). Genes: rodA (D3A95_06290, A0A3B7ME06), rodA (D3A95_03865, A0A3B7MKA4)
  [GlcNAc-(1->4)-Mur2Ac(oyl-L-Ala-gamma-D-Glu-L-Lys-D-Ala-D-Ala)](n)-di-trans,octa-cis-undecaprenyl diphosphate + beta-D-GlcNAc-(1->4)-Mur2Ac(oyl-L-Ala-gamma-D-Glu-L-Lys-D-Ala-D-Ala)-di-trans,octa-cis-undecaprenyl diphosphate = [GlcNAc-(1->4)-Mur2Ac(oyl-L-Ala-gamma-D-Glu-L-Lys-D-Ala-D-Ala)](n+1)-di-trans,octa-cis-undecaprenyl diphosphate + di-trans,octa-cis-undecaprenyl diphosphate + H(+) [RHEA:23708]
Member: UDP-N-acetylmuramoyl-tripeptide--D-alanyl-D-alanine ligase (EC 6.3.2.10). Genes: murF (D3A95_12000, A0A7D6EWJ8)
  D-alanyl-D-alanine + UDP-N-acetyl-alpha-D-muramoyl-L-alanyl-gamma-D-glutamyl-meso-2,6-diaminopimelate + ATP = UDP-N-acetyl-alpha-D-muramoyl-L-alanyl-gamma-D-glutamyl-meso-2,6-diaminopimeloyl-D-alanyl-D-alanine + ADP + phosphate + H(+) [RHEA:28374]
Member: phospho-N-acetylmuramoyl-pentapeptide-transferase (EC 2.7.8.13). Genes: mraY (D3A95_04295, A0A7D6F4A0)
  UDP-N-acetyl-alpha-D-muramoyl-L-alanyl-gamma-D-glutamyl-meso-2,6-diaminopimeloyl-D-alanyl-D-alanine + di-trans,octa-cis-undecaprenyl phosphate = di-trans,octa-cis-undecaprenyl diphospho-N-acetyl-alpha-D-muramoyl-L-alanyl-D-glutamyl-meso-2,6-diaminopimeloyl-D-alanyl-D-alanine + UMP [RHEA:28386]
Member: undecaprenyldiphospho-muramoylpentapeptide beta-N-acetylglucosaminyltransferase (EC 2.4.1.227). Genes: murG (D3A95_10550, A0A7D6J3Y0)
  di-trans,octa-cis-undecaprenyl diphospho-N-acetyl-alpha-D-muramoyl-L-alanyl-D-glutamyl-meso-2,6-diaminopimeloyl-D-alanyl-D-alanine + UDP-N-acetyl-alpha-D-glucosamine = di-trans,octa-cis-undecaprenyl diphospho-[N-acetyl-alpha-D-glucosaminyl-(1->4)]-N-acetyl-alpha-D-muramoyl-L-alanyl-D-glutamyl-meso-2,6-diaminopimeloyl-D-alanyl-D-alanine + UDP + H(+) [RHEA:31227]
Other members. Genes: D3A95_08870 (A0A3B7MM20), D3A95_13120 (A0A7D6ESY8), murJ (D3A95_08820, A0A7D6EW22)
